One subsystem of KBase model GCF_000969965.1, a genome-scale metabolic model of Methanosarcina sp. WWM596: 9 reactions and 6 genes.
The model file names no subsystems; reactions are grouped by the subsystem or pathway that their identifiers have in BiGG, VMH, KEGG or MetaCyc, so a group may be only a fragment of its pathway.

reaction | equation | compartment | EC | gene rule | PMID
Acetyl-CoA:D-glucosamine-1-phosphate N-acetyltransferase | Acetyl-CoA + D-Glucosamine1-phosphate -> CoA + H+ + N-Acetyl-D-glucosamine1-phosphate | cytosol | 2.3.1.157 | glmU [MSWHS_RS15835] | -
UTP:N-acetyl-alpha-D-glucosamine-1-phosphate uridylyltransferase | UTP + N-Acetyl-D-glucosamine1-phosphate <-> PPi + UDP-N-acetylglucosamine | cytosol | 2.7.7.23 | glmU [MSWHS_RS15835] | -
UDP-N-acetyl-D-glucosamine 2-epimerase | H2O + UDP-N-acetylglucosamine -> UDP + N-Acetyl-D-mannosamine | cytosol | 3.2.1.183, 5.1.3.14 | MSWHS_RS10705 | -
phosphoenolpyruvate:N-acetyl-D-mannosamine C-(1-carboxyvinyl)transferase (phosphate-hydrolysing, 2-carboxy-2-oxoethyl-forming) | H2O + Phosphoenolpyruvate + N-Acetyl-D-mannosamine -> Phosphate + Neu5Ac | cytosol | 2.5.1.56, 4.1.3.19 | pseI [MSWHS_RS10585] | -
UDP-N-acetyl-D-glucosamine 4-epimerase | UDP-N-acetylglucosamine <-> UDP-N-acetyl-D-galactosamine | cytosol | 5.1.3.2, 5.1.3.7 | MSWHS_RS10445 and MSWHS_RS10865 | -
UDP-N-acetyl-D-glucosamine 2-epimerase | UDP-N-acetylglucosamine <-> UDP-N-acetyl-D-mannosamine | cytosol | 5.1.3.14 | MSWHS_RS10705 | -
Phosphoenolpyruvate:UDP-N-acetyl-D-glucosamine 1-carboxyvinyl-transferase | UDP-N-acetylglucosamine + Phosphoenolpyruvate -> Phosphate + UDP-N-acetylglucosamine enolpyruvate | cytosol | 2.5.1.7 | - | -
UDP-N-acetylmuramate:NADP+ oxidoreductase | NADPH + H+ + UDP-N-acetylglucosamine enolpyruvate -> NADP + UDP-MurNAc | cytosol | 1.1.1.158, 1.3.1.98 | - | -
D-Glucosamine 1-phosphate 1,6-phosphomutase | D-Glucosamine1-phosphate <-> D-Glucosamine phosphate | cytosol | 5.4.2.10 | glmM [MSWHS_RS15840] | -

Subsystem: Amino sugar and nucleotide sugar metabolism